Organism: Corynebacterium tapiri. Proteins placed by automatic annotation (unreviewed entries).

Sub-pathway: L-glutamate 5-semialdehyde from L-glutamate
Step 1 of 2: glutamate 5-kinase (EC 2.7.2.11). Genes: proB (FHE74_08020, A0A5C4U2B4)
  L-glutamate + ATP = L-glutamyl 5-phosphate + ADP [RHEA:14877]
Step 2 of 2: glutamate-5-semialdehyde dehydrogenase (EC 1.2.1.41). Genes: proA (FHE74_08010, A0A5C4U3K4)
  L-glutamate 5-semialdehyde + phosphate + NADP(+) = L-glutamyl 5-phosphate + NADPH + H(+) [RHEA:19541]

Sub-pathway: L-proline from L-glutamate 5-semialdehyde
Step 1 of 1: pyrroline-5-carboxylate reductase (EC 1.5.1.2). Genes: proC (FHE74_06440, A0A5C4U325)
  L-proline + NAD(+) = (S)-1-pyrroline-5-carboxylate + NADH + 2 H(+) [RHEA:14105]
  L-proline + NADP(+) = (S)-1-pyrroline-5-carboxylate + NADPH + 2 H(+) [RHEA:14109]

Pathway: L-proline biosynthesis (amino-acid biosynthesis) in Corynebacterium tapiri.
